Methylamine degradation in Rubellimicrobium rubrum

Class: One-carbon metabolism. Proteins placed by automatic annotation (unreviewed entries).

Other members. Genes: FHG66_20065 (A0A5C4MKI4)
